Ribosome biogenesis in eukaryotes - Coffea arabica (coffee) (part 2 of 3)
KEGG pathway carb03008
Organism: Coffea arabica (coffee) (Eukaryotes > Plants > Eudicots > Madder family)
Projected from a reference pathway through KEGG orthologs, so not all of it need apply to this organism.
Only part of this genome's gene assignments is listed here.

## Genes
- 140027689: large subunit 28S/25S ribosomal RNA [K01982]
- 140027690: large subunit 28S/25S ribosomal RNA [K01982]
- 140027691: large subunit 28S/25S ribosomal RNA [K01982]
- 140027692: large subunit 28S/25S ribosomal RNA [K01982]
- 140027693: large subunit 28S/25S ribosomal RNA [K01982]
- 140027694: large subunit 28S/25S ribosomal RNA [K01982]
- 140027696: large subunit 28S/25S ribosomal RNA [K01982]
- 140027697: large subunit 28S/25S ribosomal RNA [K01982]
- 140027698: large subunit 28S/25S ribosomal RNA [K01982]
- 140027699: large subunit 28S/25S ribosomal RNA [K01982]
- 140027700: large subunit 28S/25S ribosomal RNA [K01982]
- 140027701: large subunit 28S/25S ribosomal RNA [K01982]
- 140027702: large subunit 28S/25S ribosomal RNA [K01982]
- 140027703: large subunit 28S/25S ribosomal RNA [K01982]
- 140027704: large subunit 28S/25S ribosomal RNA [K01982]
- 140027705: large subunit 28S/25S ribosomal RNA [K01982]
- 140027707: large subunit 28S/25S ribosomal RNA [K01982]
- 140027708: large subunit 28S/25S ribosomal RNA [K01982]
- 140027709: large subunit 28S/25S ribosomal RNA [K01982]
- 140027710: large subunit 28S/25S ribosomal RNA [K01982]
- 140027711: large subunit 28S/25S ribosomal RNA [K01982]
- 140027712: large subunit 28S/25S ribosomal RNA [K01982]
- 140027713: large subunit 28S/25S ribosomal RNA [K01982]
- 140027714: large subunit 28S/25S ribosomal RNA [K01982]
- 140027715: large subunit 28S/25S ribosomal RNA [K01982]
- 140027716: large subunit 28S/25S ribosomal RNA [K01982]
- 140027718: large subunit 28S/25S ribosomal RNA [K01982]
- 140027719: large subunit 28S/25S ribosomal RNA [K01982]
- 140027720: large subunit 28S/25S ribosomal RNA [K01982]
- 140027721: large subunit 28S/25S ribosomal RNA [K01982]
- 140027722: large subunit 28S/25S ribosomal RNA [K01982]
- 140027723: large subunit 28S/25S ribosomal RNA [K01982]
- 140027724: large subunit 28S/25S ribosomal RNA [K01982]
- 140027725: large subunit 28S/25S ribosomal RNA [K01982]
- 140027726: large subunit 28S/25S ribosomal RNA [K01982]
- 140027727: large subunit 28S/25S ribosomal RNA [K01982]
- 140027729: large subunit 28S/25S ribosomal RNA [K01982]
- 140027730: large subunit 28S/25S ribosomal RNA [K01982]
- 140027731: large subunit 28S/25S ribosomal RNA [K01982]
- 140027732: large subunit 28S/25S ribosomal RNA [K01982]
- 140027733: large subunit 28S/25S ribosomal RNA [K01982]
- 140027734: large subunit 28S/25S ribosomal RNA [K01982]
- 140027735: large subunit 28S/25S ribosomal RNA [K01982]
- 140027736: large subunit 28S/25S ribosomal RNA [K01982]
- 140027737: large subunit 28S/25S ribosomal RNA [K01982]
- 140027738: large subunit 28S/25S ribosomal RNA [K01982]
- 140027740: large subunit 28S/25S ribosomal RNA [K01982]
- 140027741: large subunit 28S/25S ribosomal RNA [K01982]
- 140027742: large subunit 28S/25S ribosomal RNA [K01982]
- 140027743: large subunit 28S/25S ribosomal RNA [K01982]
- 140027744: large subunit 28S/25S ribosomal RNA [K01982]
- 140027745: large subunit 28S/25S ribosomal RNA [K01982]
- 140027746: large subunit 28S/25S ribosomal RNA [K01982]
- 140027747: large subunit 28S/25S ribosomal RNA [K01982]
- 140027748: large subunit 28S/25S ribosomal RNA [K01982]
- 140027749: large subunit 28S/25S ribosomal RNA [K01982]
- 140027751: large subunit 28S/25S ribosomal RNA [K01982]
- 140027752: large subunit 28S/25S ribosomal RNA [K01982]
- 140027753: large subunit 28S/25S ribosomal RNA [K01982]
- 140027754: large subunit 28S/25S ribosomal RNA [K01982]
- 140027755: large subunit 28S/25S ribosomal RNA [K01982]
- 140027756: large subunit 28S/25S ribosomal RNA [K01982]
- 140027757: large subunit 28S/25S ribosomal RNA [K01982]
- 140027758: large subunit 28S/25S ribosomal RNA [K01982]
- 140027759: large subunit 28S/25S ribosomal RNA [K01982]
- 140027760: large subunit 28S/25S ribosomal RNA [K01982]
- 140027762: large subunit 28S/25S ribosomal RNA [K01982]
- 140027763: large subunit 28S/25S ribosomal RNA [K01982]
- 140027764: large subunit 28S/25S ribosomal RNA [K01982]
- 140027765: large subunit 28S/25S ribosomal RNA [K01982]
- 140027766: large subunit 28S/25S ribosomal RNA [K01982]
- 140027767: large subunit 28S/25S ribosomal RNA [K01982]
- 140027768: large subunit 28S/25S ribosomal RNA [K01982]
- 140027769: large subunit 28S/25S ribosomal RNA [K01982]
- 140027770: large subunit 28S/25S ribosomal RNA [K01982]
- 140027771: large subunit 28S/25S ribosomal RNA [K01982]
- 140027773: large subunit 28S/25S ribosomal RNA [K01982]
- 140027774: large subunit 28S/25S ribosomal RNA [K01982]
- 140027775: large subunit 28S/25S ribosomal RNA [K01982]
- 140027776: large subunit 28S/25S ribosomal RNA [K01982]
- 140027777: large subunit 28S/25S ribosomal RNA [K01982]
- 140027778: large subunit 28S/25S ribosomal RNA [K01982]
- 140027779: large subunit 28S/25S ribosomal RNA [K01982]
- 140027780: large subunit 28S/25S ribosomal RNA [K01982]
- 140027781: large subunit 28S/25S ribosomal RNA [K01982]
- 140027782: large subunit 28S/25S ribosomal RNA [K01982]
- 140027784: large subunit 28S/25S ribosomal RNA [K01982]
- 140027785: large subunit 28S/25S ribosomal RNA [K01982]
- 140027786: large subunit 28S/25S ribosomal RNA [K01982]
- 140027787: large subunit 28S/25S ribosomal RNA [K01982]
- 140027788: large subunit 28S/25S ribosomal RNA [K01982]
- 140027790: large subunit 28S/25S ribosomal RNA [K01982]
- 140027791: large subunit 28S/25S ribosomal RNA [K01982]
- 140027792: large subunit 28S/25S ribosomal RNA [K01982]
- 140027793: large subunit 28S/25S ribosomal RNA [K01982]
- 140027794: large subunit 28S/25S ribosomal RNA [K01982]
- 140027796: large subunit 28S/25S ribosomal RNA [K01982]
- 140027797: large subunit 28S/25S ribosomal RNA [K01982]
- 140027798: large subunit 28S/25S ribosomal RNA [K01982]
- 140027799: large subunit 28S/25S ribosomal RNA [K01982]
- 140027800: large subunit 28S/25S ribosomal RNA [K01982]
- 140027801: large subunit 28S/25S ribosomal RNA [K01982]
- 140027802: large subunit 28S/25S ribosomal RNA [K01982]
- 140027803: large subunit 28S/25S ribosomal RNA [K01982]
- 140027804: large subunit 28S/25S ribosomal RNA [K01982]
- 140027805: large subunit 28S/25S ribosomal RNA [K01982]
- 140027807: large subunit 28S/25S ribosomal RNA [K01982]
- 140027808: large subunit 28S/25S ribosomal RNA [K01982]
- 140027809: large subunit 28S/25S ribosomal RNA [K01982]
- 140027810: large subunit 28S/25S ribosomal RNA [K01982]
- 140027811: large subunit 28S/25S ribosomal RNA [K01982]
- 140027812: large subunit 28S/25S ribosomal RNA [K01982]
- 140027813: large subunit 28S/25S ribosomal RNA [K01982]
- 140027814: large subunit 28S/25S ribosomal RNA [K01982]
- 140027815: large subunit 28S/25S ribosomal RNA [K01982]
- 140027816: large subunit 28S/25S ribosomal RNA [K01982]
- 140027818: large subunit 28S/25S ribosomal RNA [K01982]
- 140027819: large subunit 28S/25S ribosomal RNA [K01982]
- 140027820: large subunit 28S/25S ribosomal RNA [K01982]
- 140027821: large subunit 28S/25S ribosomal RNA [K01982]
- 140027822: large subunit 28S/25S ribosomal RNA [K01982]
- 140027823: large subunit 28S/25S ribosomal RNA [K01982]
- 140027824: large subunit 28S/25S ribosomal RNA [K01982]
- 140027825: large subunit 28S/25S ribosomal RNA [K01982]
- 140027826: large subunit 28S/25S ribosomal RNA [K01982]
- 140027827: large subunit 28S/25S ribosomal RNA [K01982]
- 140027829: large subunit 28S/25S ribosomal RNA [K01982]
- 140027830: large subunit 28S/25S ribosomal RNA [K01982]
- 140027831: large subunit 28S/25S ribosomal RNA [K01982]
- 140027832: large subunit 28S/25S ribosomal RNA [K01982]
- 140027833: large subunit 28S/25S ribosomal RNA [K01982]
- 140027834: large subunit 28S/25S ribosomal RNA [K01982]
- 140027835: large subunit 28S/25S ribosomal RNA [K01982]
- 140027836: large subunit 28S/25S ribosomal RNA [K01982]
- 140027837: large subunit 28S/25S ribosomal RNA [K01982]
- 140027838: large subunit 28S/25S ribosomal RNA [K01982]
- 140027840: large subunit 28S/25S ribosomal RNA [K01982]
- 140027841: large subunit 28S/25S ribosomal RNA [K01982]
- 140027842: large subunit 28S/25S ribosomal RNA [K01982]
- 140027843: large subunit 28S/25S ribosomal RNA [K01982]
- 140027844: large subunit 28S/25S ribosomal RNA [K01982]
- 140027845: large subunit 28S/25S ribosomal RNA [K01982]
- 140027846: large subunit 28S/25S ribosomal RNA [K01982]
- 140027847: large subunit 28S/25S ribosomal RNA [K01982]
- 140027848: large subunit 28S/25S ribosomal RNA [K01982]
- 140027849: large subunit 28S/25S ribosomal RNA [K01982]
- 140027851: large subunit 28S/25S ribosomal RNA [K01982]
- 140027852: large subunit 28S/25S ribosomal RNA [K01982]
- 140027853: large subunit 28S/25S ribosomal RNA [K01982]
- 140027854: large subunit 28S/25S ribosomal RNA [K01982]
- 140027855: large subunit 28S/25S ribosomal RNA [K01982]
- 140027856: large subunit 28S/25S ribosomal RNA [K01982]
- 140027857: large subunit 28S/25S ribosomal RNA [K01982]
- 140027858: large subunit 28S/25S ribosomal RNA [K01982]
- 140027859: large subunit 28S/25S ribosomal RNA [K01982]
- 140027860: large subunit 28S/25S ribosomal RNA [K01982]
- 140027862: large subunit 28S/25S ribosomal RNA [K01982]
- 140027863: large subunit 28S/25S ribosomal RNA [K01982]
- 140027864: large subunit 28S/25S ribosomal RNA [K01982]
- 140027865: large subunit 28S/25S ribosomal RNA [K01982]
- 140027866: large subunit 28S/25S ribosomal RNA [K01982]
- 140027867: large subunit 28S/25S ribosomal RNA [K01982]
- 140027868: large subunit 28S/25S ribosomal RNA [K01982]
- 140027869: large subunit 28S/25S ribosomal RNA [K01982]
- 140027870: large subunit 28S/25S ribosomal RNA [K01982]
- 140027871: large subunit 28S/25S ribosomal RNA [K01982]
- 140027873: large subunit 28S/25S ribosomal RNA [K01982]
- 140027874: large subunit 28S/25S ribosomal RNA [K01982]
- 140027875: large subunit 28S/25S ribosomal RNA [K01982]
- 140027876: large subunit 28S/25S ribosomal RNA [K01982]
- 140027877: large subunit 28S/25S ribosomal RNA [K01982]
- 140027878: large subunit 28S/25S ribosomal RNA [K01982]
- 140027879: large subunit 28S/25S ribosomal RNA [K01982]
- 140027880: large subunit 28S/25S ribosomal RNA [K01982]
- 140027881: large subunit 28S/25S ribosomal RNA [K01982]
- 140027882: large subunit 28S/25S ribosomal RNA [K01982]
- 140027884: large subunit 28S/25S ribosomal RNA [K01982]
- 140027885: large subunit 28S/25S ribosomal RNA [K01982]
- 140027886: large subunit 28S/25S ribosomal RNA [K01982]
- 140027887: large subunit 28S/25S ribosomal RNA [K01982]
- 140027888: large subunit 28S/25S ribosomal RNA [K01982]
- 140027889: large subunit 28S/25S ribosomal RNA [K01982]
- 140027890: large subunit 28S/25S ribosomal RNA [K01982]
- 140027891: large subunit 28S/25S ribosomal RNA [K01982]
- 140027892: large subunit 28S/25S ribosomal RNA [K01982]
- 140027893: large subunit 28S/25S ribosomal RNA [K01982]
- 140027895: large subunit 28S/25S ribosomal RNA [K01982]
- 140027896: large subunit 28S/25S ribosomal RNA [K01982]
- 140027897: large subunit 28S/25S ribosomal RNA [K01982]
- 140027898: large subunit 28S/25S ribosomal RNA [K01982]
- 140027899: large subunit 28S/25S ribosomal RNA [K01982]
- 140027901: large subunit 28S/25S ribosomal RNA [K01982]
- 140027902: large subunit 28S/25S ribosomal RNA [K01982]
- 140027903: large subunit 28S/25S ribosomal RNA [K01982]
- 140027904: large subunit 28S/25S ribosomal RNA [K01982]
- 140027905: large subunit 28S/25S ribosomal RNA [K01982]
- 140027907: large subunit 28S/25S ribosomal RNA [K01982]
- 140027908: large subunit 28S/25S ribosomal RNA [K01982]
- 140027909: large subunit 28S/25S ribosomal RNA [K01982]
- 140027910: large subunit 28S/25S ribosomal RNA [K01982]
- 140027911: large subunit 28S/25S ribosomal RNA [K01982]
- 140027912: large subunit 28S/25S ribosomal RNA [K01982]
- 140027913: large subunit 28S/25S ribosomal RNA [K01982]
- 140027914: large subunit 28S/25S ribosomal RNA [K01982]
- 140027915: large subunit 28S/25S ribosomal RNA [K01982]
- 140027916: large subunit 28S/25S ribosomal RNA [K01982]
- 140027918: large subunit 28S/25S ribosomal RNA [K01982]
- 140027919: large subunit 28S/25S ribosomal RNA [K01982]
- 140027920: large subunit 28S/25S ribosomal RNA [K01982]
- 140027921: large subunit 28S/25S ribosomal RNA [K01982]
- 140027922: large subunit 28S/25S ribosomal RNA [K01982]
- 140027923: large subunit 28S/25S ribosomal RNA [K01982]
- 140027924: large subunit 28S/25S ribosomal RNA [K01982]
- 140027925: large subunit 28S/25S ribosomal RNA [K01982]
- 140027926: large subunit 28S/25S ribosomal RNA [K01982]
- 140027927: large subunit 28S/25S ribosomal RNA [K01982]
- 140027929: large subunit 28S/25S ribosomal RNA [K01982]
- 140027930: large subunit 28S/25S ribosomal RNA [K01982]
- 140027931: large subunit 28S/25S ribosomal RNA [K01982]
- 140027932: large subunit 28S/25S ribosomal RNA [K01982]
- 140027933: large subunit 28S/25S ribosomal RNA [K01982]
- 140027934: large subunit 28S/25S ribosomal RNA [K01982]
- 140027935: large subunit 28S/25S ribosomal RNA [K01982]
- 140027936: large subunit 28S/25S ribosomal RNA [K01982]
- 140027937: large subunit 28S/25S ribosomal RNA [K01982]
- 140027938: large subunit 28S/25S ribosomal RNA [K01982]
- 140027940: large subunit 28S/25S ribosomal RNA [K01982]
- 140027941: large subunit 28S/25S ribosomal RNA [K01982]
- 140027942: large subunit 28S/25S ribosomal RNA [K01982]
- 140027943: large subunit 28S/25S ribosomal RNA [K01982]
- 140027944: large subunit 28S/25S ribosomal RNA [K01982]
- 140027945: large subunit 28S/25S ribosomal RNA [K01982]
- 140027946: large subunit 28S/25S ribosomal RNA [K01982]
- 140027947: large subunit 28S/25S ribosomal RNA [K01982]
- 140027948: large subunit 28S/25S ribosomal RNA [K01982]
- 140027949: large subunit 28S/25S ribosomal RNA [K01982]
- 140027951: large subunit 28S/25S ribosomal RNA [K01982]
- 140027952: large subunit 28S/25S ribosomal RNA [K01982]
- 140027953: large subunit 28S/25S ribosomal RNA [K01982]
- 140027954: large subunit 28S/25S ribosomal RNA [K01982]
- 140027955: large subunit 28S/25S ribosomal RNA [K01982]
- 140027956: large subunit 28S/25S ribosomal RNA [K01982]
- 140027957: large subunit 28S/25S ribosomal RNA [K01982]
- 140027958: large subunit 28S/25S ribosomal RNA [K01982]
- 140027959: large subunit 28S/25S ribosomal RNA [K01982]
- 140027960: large subunit 28S/25S ribosomal RNA [K01982]
- 140027962: large subunit 28S/25S ribosomal RNA [K01982]
- 140027963: large subunit 28S/25S ribosomal RNA [K01982]
- 140027964: large subunit 28S/25S ribosomal RNA [K01982]
- 140027965: large subunit 28S/25S ribosomal RNA [K01982]
- 140027966: large subunit 28S/25S ribosomal RNA [K01982]
- 140027967: large subunit 28S/25S ribosomal RNA [K01982]
- 140027968: large subunit 28S/25S ribosomal RNA [K01982]
- 140027969: large subunit 28S/25S ribosomal RNA [K01982]
- 140027970: large subunit 28S/25S ribosomal RNA [K01982]
- 140027971: large subunit 28S/25S ribosomal RNA [K01982]
- 140027973: large subunit 28S/25S ribosomal RNA [K01982]
- 140027974: large subunit 28S/25S ribosomal RNA [K01982]
- 140027975: large subunit 28S/25S ribosomal RNA [K01982]
- 140027976: large subunit 28S/25S ribosomal RNA [K01982]
- 140027977: large subunit 28S/25S ribosomal RNA [K01982]
- 140027978: large subunit 28S/25S ribosomal RNA [K01982]
- 140027979: large subunit 28S/25S ribosomal RNA [K01982]
- 140027980: large subunit 28S/25S ribosomal RNA [K01982]
- 140027981: large subunit 28S/25S ribosomal RNA [K01982]
- 140027982: large subunit 28S/25S ribosomal RNA [K01982]
- 140027984: large subunit 28S/25S ribosomal RNA [K01982]
- 140027985: large subunit 28S/25S ribosomal RNA [K01982]
- 140027986: large subunit 28S/25S ribosomal RNA [K01982]
- 140027987: large subunit 28S/25S ribosomal RNA [K01982]
- 140027988: large subunit 28S/25S ribosomal RNA [K01982]
- 140027989: large subunit 28S/25S ribosomal RNA [K01982]
- 140027990: large subunit 28S/25S ribosomal RNA [K01982]
- 140027991: large subunit 28S/25S ribosomal RNA [K01982]
- 140027992: large subunit 28S/25S ribosomal RNA [K01982]
- 140027993: large subunit 28S/25S ribosomal RNA [K01982]
- 140027995: large subunit 28S/25S ribosomal RNA [K01982]
- 140027996: large subunit 28S/25S ribosomal RNA [K01982]
- 140027997: large subunit 28S/25S ribosomal RNA [K01982]
- 140027998: large subunit 28S/25S ribosomal RNA [K01982]
- 140027999: large subunit 28S/25S ribosomal RNA [K01982]
- 140028000: large subunit 28S/25S ribosomal RNA [K01982]
- 140028001: large subunit 28S/25S ribosomal RNA [K01982]
- 140028002: large subunit 28S/25S ribosomal RNA [K01982]
- 140028003: large subunit 28S/25S ribosomal RNA [K01982]
- 140028004: large subunit 28S/25S ribosomal RNA [K01982]
- 140028006: large subunit 28S/25S ribosomal RNA [K01982]
- 140028007: large subunit 28S/25S ribosomal RNA [K01982]
- 140028008: large subunit 28S/25S ribosomal RNA [K01982]
- 140028009: large subunit 28S/25S ribosomal RNA [K01982]
- 140028010: large subunit 28S/25S ribosomal RNA [K01982]
- 140028012: large subunit 28S/25S ribosomal RNA [K01982]
- 140028013: large subunit 28S/25S ribosomal RNA [K01982]
- 140028015: large subunit 28S/25S ribosomal RNA [K01982]
- 140028016: large subunit 28S/25S ribosomal RNA [K01982]
- 140028017: large subunit 28S/25S ribosomal RNA [K01982]
- 140028019: large subunit 28S/25S ribosomal RNA [K01982]
- 140028020: large subunit 28S/25S ribosomal RNA [K01982]
- 140028021: large subunit 28S/25S ribosomal RNA [K01982]
- 140028022: large subunit 28S/25S ribosomal RNA [K01982]
- 140028023: large subunit 28S/25S ribosomal RNA [K01982]
- 140028024: large subunit 28S/25S ribosomal RNA [K01982]
- 140028025: large subunit 28S/25S ribosomal RNA [K01982]
- 140028026: large subunit 28S/25S ribosomal RNA [K01982]
- 140028027: large subunit 28S/25S ribosomal RNA [K01982]
- 140028028: large subunit 28S/25S ribosomal RNA [K01982]
- 140028030: large subunit 28S/25S ribosomal RNA [K01982]
- 140028031: large subunit 28S/25S ribosomal RNA [K01982]
- 140028032: large subunit 28S/25S ribosomal RNA [K01982]
- 140028033: large subunit 28S/25S ribosomal RNA [K01982]
- 140028034: large subunit 28S/25S ribosomal RNA [K01982]
- 140028035: large subunit 28S/25S ribosomal RNA [K01982]
- 140028036: large subunit 28S/25S ribosomal RNA [K01982]
- 140028037: large subunit 28S/25S ribosomal RNA [K01982]
- 140028038: large subunit 28S/25S ribosomal RNA [K01982]
- 140028039: large subunit 28S/25S ribosomal RNA [K01982]
- 140028041: large subunit 28S/25S ribosomal RNA [K01982]
- 140028042: large subunit 28S/25S ribosomal RNA [K01982]
- 140028043: large subunit 28S/25S ribosomal RNA [K01982]
- 140028044: large subunit 28S/25S ribosomal RNA [K01982]
- 140028045: large subunit 28S/25S ribosomal RNA [K01982]
- 140028046: large subunit 28S/25S ribosomal RNA [K01982]
- 140028047: large subunit 28S/25S ribosomal RNA [K01982]
- 140028048: large subunit 28S/25S ribosomal RNA [K01982]
- 140028049: large subunit 28S/25S ribosomal RNA [K01982]
- 140028050: large subunit 28S/25S ribosomal RNA [K01982]
- 140028052: large subunit 28S/25S ribosomal RNA [K01982]
- 140028053: large subunit 28S/25S ribosomal RNA [K01982]
- 140028054: large subunit 28S/25S ribosomal RNA [K01982]
- 140028055: large subunit 28S/25S ribosomal RNA [K01982]
- 140028056: large subunit 28S/25S ribosomal RNA [K01982]
- 140028057: large subunit 28S/25S ribosomal RNA [K01982]
- 140028058: large subunit 28S/25S ribosomal RNA [K01982]
- 140028059: large subunit 28S/25S ribosomal RNA [K01982]
- 140028060: large subunit 28S/25S ribosomal RNA [K01982]
- 140028061: large subunit 28S/25S ribosomal RNA [K01982]
- 140028063: large subunit 28S/25S ribosomal RNA [K01982]
- 140028064: large subunit 28S/25S ribosomal RNA [K01982]
- 140028065: large subunit 28S/25S ribosomal RNA [K01982]
- 140028066: large subunit 28S/25S ribosomal RNA [K01982]
- 140028067: large subunit 28S/25S ribosomal RNA [K01982]
- 140028068: large subunit 28S/25S ribosomal RNA [K01982]
- 140028069: large subunit 28S/25S ribosomal RNA [K01982]
- 140028070: large subunit 28S/25S ribosomal RNA [K01982]
- 140028071: large subunit 28S/25S ribosomal RNA [K01982]
- 140028072: large subunit 28S/25S ribosomal RNA [K01982]
- 140028074: large subunit 28S/25S ribosomal RNA [K01982]
- 140028075: large subunit 28S/25S ribosomal RNA [K01982]
- 140028076: large subunit 28S/25S ribosomal RNA [K01982]
- 140028077: large subunit 28S/25S ribosomal RNA [K01982]
- 140028078: large subunit 28S/25S ribosomal RNA [K01982]
- 140028079: large subunit 28S/25S ribosomal RNA [K01982]
- 140028080: large subunit 28S/25S ribosomal RNA [K01982]
- 140028081: large subunit 28S/25S ribosomal RNA [K01982]
- 140028082: large subunit 28S/25S ribosomal RNA [K01982]
- 140028083: large subunit 28S/25S ribosomal RNA [K01982]
- 140028085: large subunit 28S/25S ribosomal RNA [K01982]
- 140028086: large subunit 28S/25S ribosomal RNA [K01982]
- 140028087: large subunit 28S/25S ribosomal RNA [K01982]
- 140028088: large subunit 28S/25S ribosomal RNA [K01982]
- 140028089: large subunit 28S/25S ribosomal RNA [K01982]
- 140028090: large subunit 28S/25S ribosomal RNA [K01982]
- 140028091: large subunit 28S/25S ribosomal RNA [K01982]
- 140028092: large subunit 28S/25S ribosomal RNA [K01982]
- 140028093: large subunit 28S/25S ribosomal RNA [K01982]
- 140028094: large subunit 28S/25S ribosomal RNA [K01982]
- 140028096: large subunit 28S/25S ribosomal RNA [K01982]
- 140028097: large subunit 28S/25S ribosomal RNA [K01982]
- 140028098: large subunit 28S/25S ribosomal RNA [K01982]
- 140028099: large subunit 28S/25S ribosomal RNA [K01982]
- 140028100: large subunit 28S/25S ribosomal RNA [K01982]
- 140028101: large subunit 28S/25S ribosomal RNA [K01982]
- 140028102: large subunit 28S/25S ribosomal RNA [K01982]
- 140028103: large subunit 28S/25S ribosomal RNA [K01982]
- 140028104: large subunit 28S/25S ribosomal RNA [K01982]
- 140028105: large subunit 28S/25S ribosomal RNA [K01982]
- 140028107: large subunit 28S/25S ribosomal RNA [K01982]
- 140028108: large subunit 28S/25S ribosomal RNA [K01982]
- 140028109: large subunit 28S/25S ribosomal RNA [K01982]
- 140028110: large subunit 28S/25S ribosomal RNA [K01982]
- 140028111: large subunit 28S/25S ribosomal RNA [K01982]
- 140028112: large subunit 28S/25S ribosomal RNA [K01982]
- 140028113: large subunit 28S/25S ribosomal RNA [K01982]
- 140028114: large subunit 28S/25S ribosomal RNA [K01982]
- 140028115: large subunit 28S/25S ribosomal RNA [K01982]
- 140028116: large subunit 28S/25S ribosomal RNA [K01982]
- 140028118: large subunit 28S/25S ribosomal RNA [K01982]
- 140028119: large subunit 28S/25S ribosomal RNA [K01982]
- 140028120: large subunit 28S/25S ribosomal RNA [K01982]
- 140028121: large subunit 28S/25S ribosomal RNA [K01982]
- 140028122: large subunit 28S/25S ribosomal RNA [K01982]
- 140028124: large subunit 28S/25S ribosomal RNA [K01982]
- 140028125: large subunit 28S/25S ribosomal RNA [K01982]
- 140028126: large subunit 28S/25S ribosomal RNA [K01982]
- 140028127: large subunit 28S/25S ribosomal RNA [K01982]
- 140028128: large subunit 28S/25S ribosomal RNA [K01982]
- 140028130: large subunit 28S/25S ribosomal RNA [K01982]
- 140028131: large subunit 28S/25S ribosomal RNA [K01982]
- 140028132: large subunit 28S/25S ribosomal RNA [K01982]
- 140028133: large subunit 28S/25S ribosomal RNA [K01982]
- 140028134: large subunit 28S/25S ribosomal RNA [K01982]
- 140028135: large subunit 28S/25S ribosomal RNA [K01982]
- 140028136: large subunit 28S/25S ribosomal RNA [K01982]
- 140028137: large subunit 28S/25S ribosomal RNA [K01982]
- 140028138: large subunit 28S/25S ribosomal RNA [K01982]
- 140028139: large subunit 28S/25S ribosomal RNA [K01982]
- 140028141: large subunit 28S/25S ribosomal RNA [K01982]
- 140028142: large subunit 28S/25S ribosomal RNA [K01982]
- 140028143: large subunit 28S/25S ribosomal RNA [K01982]
- 140028144: large subunit 28S/25S ribosomal RNA [K01982]
- 140028145: large subunit 28S/25S ribosomal RNA [K01982]
- 140028146: large subunit 28S/25S ribosomal RNA [K01982]
- 140028147: large subunit 28S/25S ribosomal RNA [K01982]
- 140028148: large subunit 28S/25S ribosomal RNA [K01982]
- 140028149: large subunit 28S/25S ribosomal RNA [K01982]
- 140028150: large subunit 28S/25S ribosomal RNA [K01982]
- 140028152: large subunit 28S/25S ribosomal RNA [K01982]
- 140028153: large subunit 28S/25S ribosomal RNA [K01982]
- 140028154: large subunit 28S/25S ribosomal RNA [K01982]
- 140028155: large subunit 28S/25S ribosomal RNA [K01982]
- 140028156: large subunit 28S/25S ribosomal RNA [K01982]
- 140028157: large subunit 28S/25S ribosomal RNA [K01982]
- 140028158: large subunit 28S/25S ribosomal RNA [K01982]
- 140028159: large subunit 28S/25S ribosomal RNA [K01982]
- 140028161: large subunit 28S/25S ribosomal RNA [K01982]
- 140028162: large subunit 28S/25S ribosomal RNA [K01982]
- 140028164: large subunit 28S/25S ribosomal RNA [K01982]
- 140028165: large subunit 28S/25S ribosomal RNA [K01982]
- 140028166: large subunit 28S/25S ribosomal RNA [K01982]
- 140028167: large subunit 28S/25S ribosomal RNA [K01982]
- 140028168: large subunit 28S/25S ribosomal RNA [K01982]
- 140028169: large subunit 28S/25S ribosomal RNA [K01982]
- 140028170: large subunit 28S/25S ribosomal RNA [K01982]
- 140028171: large subunit 28S/25S ribosomal RNA [K01982]
- 140028172: large subunit 28S/25S ribosomal RNA [K01982]
- 140028173: large subunit 28S/25S ribosomal RNA [K01982]
- 140028175: large subunit 28S/25S ribosomal RNA [K01982]
- 140028177: large subunit 28S/25S ribosomal RNA [K01982]
- 140028178: large subunit 28S/25S ribosomal RNA [K01982]
- 140028179: large subunit 28S/25S ribosomal RNA [K01982]
- 140028180: large subunit 28S/25S ribosomal RNA [K01982]
- 140028181: large subunit 28S/25S ribosomal RNA [K01982]
- 140028182: large subunit 28S/25S ribosomal RNA [K01982]
- 140028183: large subunit 28S/25S ribosomal RNA [K01982]
- 140028184: large subunit 28S/25S ribosomal RNA [K01982]
- 140028185: large subunit 28S/25S ribosomal RNA [K01982]
- 140028187: large subunit 28S/25S ribosomal RNA [K01982]
- 140028188: large subunit 28S/25S ribosomal RNA [K01982]
- 140028189: large subunit 28S/25S ribosomal RNA [K01982]
- 140028190: large subunit 28S/25S ribosomal RNA [K01982]
- 140028191: large subunit 28S/25S ribosomal RNA [K01982]
- 140028192: large subunit 28S/25S ribosomal RNA [K01982]
- 140028193: large subunit 28S/25S ribosomal RNA [K01982]
- 140028194: large subunit 28S/25S ribosomal RNA [K01982]
- 140028195: large subunit 28S/25S ribosomal RNA [K01982]
- 140028196: large subunit 28S/25S ribosomal RNA [K01982]
- 140028198: large subunit 28S/25S ribosomal RNA [K01982]
- 140028199: large subunit 28S/25S ribosomal RNA [K01982]
- 140028200: large subunit 28S/25S ribosomal RNA [K01982]
- 140028201: large subunit 28S/25S ribosomal RNA [K01982]
- 140028202: large subunit 28S/25S ribosomal RNA [K01982]
- 140028203: large subunit 28S/25S ribosomal RNA [K01982]
- 140028204: large subunit 28S/25S ribosomal RNA [K01982]
- 140028205: large subunit 28S/25S ribosomal RNA [K01982]
- 140028206: large subunit 28S/25S ribosomal RNA [K01982]
- 140028207: large subunit 28S/25S ribosomal RNA [K01982]
- 140028209: large subunit 28S/25S ribosomal RNA [K01982]
- 140028210: large subunit 28S/25S ribosomal RNA [K01982]
- 140028211: large subunit 28S/25S ribosomal RNA [K01982]
- 140028212: large subunit 28S/25S ribosomal RNA [K01982]
- 140028213: large subunit 28S/25S ribosomal RNA [K01982]
- 140028214: large subunit 28S/25S ribosomal RNA [K01982]
- 140028215: large subunit 28S/25S ribosomal RNA [K01982]
- 140028216: large subunit 28S/25S ribosomal RNA [K01982]
- 140028217: large subunit 28S/25S ribosomal RNA [K01982]
- 140028218: large subunit 28S/25S ribosomal RNA [K01982]
- 140028220: large subunit 28S/25S ribosomal RNA [K01982]
- 140028221: large subunit 28S/25S ribosomal RNA [K01982]
- 140028222: large subunit 28S/25S ribosomal RNA [K01982]
- 140028223: large subunit 28S/25S ribosomal RNA [K01982]
- 140028224: large subunit 28S/25S ribosomal RNA [K01982]
- 140028225: large subunit 28S/25S ribosomal RNA [K01982]
- 140028226: large subunit 28S/25S ribosomal RNA [K01982]
- 140028227: large subunit 28S/25S ribosomal RNA [K01982]
- 140028228: large subunit 28S/25S ribosomal RNA [K01982]
- 140028229: large subunit 28S/25S ribosomal RNA [K01982]
- 140028231: large subunit 28S/25S ribosomal RNA [K01982]
- 140028232: large subunit 28S/25S ribosomal RNA [K01982]
- 140028233: large subunit 28S/25S ribosomal RNA [K01982]
- 140028234: large subunit 28S/25S ribosomal RNA [K01982]
- 140028235: large subunit 28S/25S ribosomal RNA [K01982]
- 140028237: large subunit 28S/25S ribosomal RNA [K01982]
- 140028238: large subunit 28S/25S ribosomal RNA [K01982]
- 140028239: large subunit 28S/25S ribosomal RNA [K01982]
- 140028240: large subunit 28S/25S ribosomal RNA [K01982]
- 140028241: large subunit 28S/25S ribosomal RNA [K01982]
- 140028243: large subunit 28S/25S ribosomal RNA [K01982]
- 140028244: large subunit 28S/25S ribosomal RNA [K01982]
- 140028245: large subunit 28S/25S ribosomal RNA [K01982]
- 140028246: large subunit 28S/25S ribosomal RNA [K01982]
- 140028247: large subunit 28S/25S ribosomal RNA [K01982]
- 140028248: large subunit 28S/25S ribosomal RNA [K01982]
- 140028249: large subunit 28S/25S ribosomal RNA [K01982]
- 140028250: large subunit 28S/25S ribosomal RNA [K01982]
- 140028251: large subunit 28S/25S ribosomal RNA [K01982]
- 140028252: large subunit 28S/25S ribosomal RNA [K01982]
- 140028254: large subunit 28S/25S ribosomal RNA [K01982]
- 140028255: large subunit 28S/25S ribosomal RNA [K01982]
- 140028256: large subunit 28S/25S ribosomal RNA [K01982]
- 140028257: large subunit 28S/25S ribosomal RNA [K01982]
- 140028258: large subunit 28S/25S ribosomal RNA [K01982]
- 140028259: large subunit 28S/25S ribosomal RNA [K01982]
- 140028260: large subunit 28S/25S ribosomal RNA [K01982]
- 140028261: large subunit 28S/25S ribosomal RNA [K01982]
- 140028262: large subunit 28S/25S ribosomal RNA [K01982]
- 140028263: large subunit 28S/25S ribosomal RNA [K01982]
- 140028265: large subunit 28S/25S ribosomal RNA [K01982]
- 140028266: large subunit 28S/25S ribosomal RNA [K01982]
- 140028267: large subunit 28S/25S ribosomal RNA [K01982]
- 140028268: large subunit 28S/25S ribosomal RNA [K01982]
- 140028269: large subunit 28S/25S ribosomal RNA [K01982]
- 140028270: large subunit 28S/25S ribosomal RNA [K01982]
- 140028271: large subunit 28S/25S ribosomal RNA [K01982]
- 140028272: large subunit 28S/25S ribosomal RNA [K01982]
- 140028273: large subunit 28S/25S ribosomal RNA [K01982]
- 140028274: large subunit 28S/25S ribosomal RNA [K01982]
- 140028276: large subunit 28S/25S ribosomal RNA [K01982]
- 140028277: large subunit 28S/25S ribosomal RNA [K01982]
- 140028278: large subunit 28S/25S ribosomal RNA [K01982]
- 140028279: large subunit 28S/25S ribosomal RNA [K01982]
- 140028280: large subunit 28S/25S ribosomal RNA [K01982]
- 140028281: large subunit 28S/25S ribosomal RNA [K01982]
- 140028282: large subunit 28S/25S ribosomal RNA [K01982]
- 140028283: large subunit 28S/25S ribosomal RNA [K01982]
- 140028284: large subunit 28S/25S ribosomal RNA [K01982]
- 140028285: large subunit 28S/25S ribosomal RNA [K01982]
- 140028287: large subunit 28S/25S ribosomal RNA [K01982]
- 140028288: large subunit 28S/25S ribosomal RNA [K01982]
- 140028289: large subunit 28S/25S ribosomal RNA [K01982]
- 140028290: large subunit 28S/25S ribosomal RNA [K01982]
- 140028291: large subunit 28S/25S ribosomal RNA [K01982]
- 140028292: large subunit 28S/25S ribosomal RNA [K01982]
- 140028293: large subunit 28S/25S ribosomal RNA [K01982]
- 140028294: large subunit 28S/25S ribosomal RNA [K01982]
- 140028295: large subunit 28S/25S ribosomal RNA [K01982]
- 140028296: large subunit 28S/25S ribosomal RNA [K01982]
- 140028298: large subunit 28S/25S ribosomal RNA [K01982]
- 140028299: large subunit 28S/25S ribosomal RNA [K01982]
- 140028300: large subunit 28S/25S ribosomal RNA [K01982]
- 140028301: large subunit 28S/25S ribosomal RNA [K01982]
- 140028302: large subunit 28S/25S ribosomal RNA [K01982]
- 140028303: large subunit 28S/25S ribosomal RNA [K01982]
- 140028304: large subunit 28S/25S ribosomal RNA [K01982]
- 140028305: large subunit 28S/25S ribosomal RNA [K01982]
- 140028306: large subunit 28S/25S ribosomal RNA [K01982]
- 140028307: large subunit 28S/25S ribosomal RNA [K01982]
- 140028309: large subunit 28S/25S ribosomal RNA [K01982]
- 140028312: large subunit 28S/25S ribosomal RNA [K01982]
- 140028313: large subunit 28S/25S ribosomal RNA [K01982]
- 140028314: large subunit 28S/25S ribosomal RNA [K01982]
- 140028315: large subunit 28S/25S ribosomal RNA [K01982]
- 140028316: large subunit 28S/25S ribosomal RNA [K01982]
- 140028317: large subunit 28S/25S ribosomal RNA [K01982]
- 140028318: large subunit 28S/25S ribosomal RNA [K01982]
- 140028321: large subunit 28S/25S ribosomal RNA [K01982]
- 140028323: large subunit 28S/25S ribosomal RNA [K01982]
- 140028335: large subunit 28S/25S ribosomal RNA [K01982]
- 140028336: large subunit 28S/25S ribosomal RNA [K01982]
- 140028337: large subunit 28S/25S ribosomal RNA [K01982]
- 140028340: large subunit 28S/25S ribosomal RNA [K01982]
- 140028342: large subunit 28S/25S ribosomal RNA [K01982]
- 140028343: large subunit 28S/25S ribosomal RNA [K01982]
- 140028344: large subunit 28S/25S ribosomal RNA [K01982]
- 140028345: large subunit 28S/25S ribosomal RNA [K01982]
- 140028346: large subunit 28S/25S ribosomal RNA [K01982]
- 140028348: large subunit 28S/25S ribosomal RNA [K01982]
- 140028349: large subunit 28S/25S ribosomal RNA [K01982]
- 140028350: large subunit 28S/25S ribosomal RNA [K01982]
- 140028351: large subunit 28S/25S ribosomal RNA [K01982]
- 140028352: large subunit 28S/25S ribosomal RNA [K01982]
- 140028354: large subunit 28S/25S ribosomal RNA [K01982]
- 140028355: large subunit 28S/25S ribosomal RNA [K01982]
- 140028358: large subunit 28S/25S ribosomal RNA [K01982]
- 140028359: large subunit 28S/25S ribosomal RNA [K01982]
- 140028378: large subunit 28S/25S ribosomal RNA [K01982]
- 140028379: large subunit 28S/25S ribosomal RNA [K01982]
- 140028381: large subunit 28S/25S ribosomal RNA [K01982]
- 140032696: large subunit 28S/25S ribosomal RNA [K01982]
- 140032697: large subunit 28S/25S ribosomal RNA [K01982]
- 140032698: large subunit 28S/25S ribosomal RNA [K01982]
- 140032699: large subunit 28S/25S ribosomal RNA [K01982]
- 140032700: large subunit 28S/25S ribosomal RNA [K01982]
- 140032720: large subunit 28S/25S ribosomal RNA [K01982]
- 140032721: large subunit 28S/25S ribosomal RNA [K01982]
- 140032722: large subunit 28S/25S ribosomal RNA [K01982]
- 140032723: large subunit 28S/25S ribosomal RNA [K01982]
- 140032724: large subunit 28S/25S ribosomal RNA [K01982]
- 140032725: large subunit 28S/25S ribosomal RNA [K01982]
- 140032726: large subunit 28S/25S ribosomal RNA [K01982]
- 140032727: large subunit 28S/25S ribosomal RNA [K01982]
- 140032753: large subunit 28S/25S ribosomal RNA [K01982]
- 140032754: large subunit 28S/25S ribosomal RNA [K01982]
- 140032755: large subunit 28S/25S ribosomal RNA [K01982]
- 140032761: large subunit 28S/25S ribosomal RNA [K01982]
- 140032766: large subunit 28S/25S ribosomal RNA [K01982]
- 140032797: large subunit 28S/25S ribosomal RNA [K01982]
- 140032801: large subunit 28S/25S ribosomal RNA [K01982]
- 140032823: large subunit 28S/25S ribosomal RNA [K01982]
- 140033965: large subunit 28S/25S ribosomal RNA [K01982]
- 140033966: large subunit 28S/25S ribosomal RNA [K01982]
- 140033967: large subunit 28S/25S ribosomal RNA [K01982]
- 140033968: large subunit 28S/25S ribosomal RNA [K01982]
- 140033969: large subunit 28S/25S ribosomal RNA [K01982]
- 140033970: large subunit 28S/25S ribosomal RNA [K01982]
- 140033972: large subunit 28S/25S ribosomal RNA [K01982]
- 140033973: large subunit 28S/25S ribosomal RNA [K01982]
- 140033974: large subunit 28S/25S ribosomal RNA [K01982]
- 140033975: large subunit 28S/25S ribosomal RNA [K01982]
- 140033976: large subunit 28S/25S ribosomal RNA [K01982]
- 140033978: large subunit 28S/25S ribosomal RNA [K01982]
- 140033979: large subunit 28S/25S ribosomal RNA [K01982]
- 140033980: large subunit 28S/25S ribosomal RNA [K01982]
- 140033981: large subunit 28S/25S ribosomal RNA [K01982]
- 140033982: large subunit 28S/25S ribosomal RNA [K01982]
- 140033984: large subunit 28S/25S ribosomal RNA [K01982]
- 140033985: large subunit 28S/25S ribosomal RNA [K01982]
- 140033986: large subunit 28S/25S ribosomal RNA [K01982]
- 140033987: large subunit 28S/25S ribosomal RNA [K01982]
- 140033988: large subunit 28S/25S ribosomal RNA [K01982]
- 140033989: large subunit 28S/25S ribosomal RNA [K01982]
- 140033990: large subunit 28S/25S ribosomal RNA [K01982]
- 140033991: large subunit 28S/25S ribosomal RNA [K01982]
- 140033992: large subunit 28S/25S ribosomal RNA [K01982]
- 140033993: large subunit 28S/25S ribosomal RNA [K01982]
- 140033995: large subunit 28S/25S ribosomal RNA [K01982]
- 140033996: large subunit 28S/25S ribosomal RNA [K01982]
- 140033997: large subunit 28S/25S ribosomal RNA [K01982]
- 140033998: large subunit 28S/25S ribosomal RNA [K01982]
- 140033999: large subunit 28S/25S ribosomal RNA [K01982]
- 140034000: large subunit 28S/25S ribosomal RNA [K01982]
- 140034001: large subunit 28S/25S ribosomal RNA [K01982]
- 140034002: large subunit 28S/25S ribosomal RNA [K01982]
